platelet-type bleeding disorder 11
Mus musculus, Rat Genome Database disease ontology annotations

A blood platelet disease characterized by autosomal recessive inheritance of mild to moderate bleeding and defective platelet activation and aggregation in response to collagen that has material basis in compound heterozygous mutation in the GP6 gene on chromosome 19q13.

Identifier: DOID:0111057
Synonyms: BDPLT11; GLYCOPROTEIN VI DEFICIENCY; GP6-related condition; GP VI deficiency
Parent terms: is a autosomal recessive disease; is a blood platelet disease; is a Inherited Blood Coagulation Disease; is a Hemorrhage
Evidence codes: ISO sequence orthology

Genes annotated directly (1):
- Gp6 (glycoprotein 6 platelet): ISO from OMIM; ISO from ClinVar PMID:19549989; ISO PMID:23815599
